Wybutosine-tRNA(Phe) biosynthesis in Oryza brachyantha

Class: tRNA modification. Proteins placed by automatic annotation (unreviewed entries).

Member: tRNA(Phe) 7-[(3-amino-3-carboxypropyl)-4-demethylwyosine(37)-N(4)]-methyltransferase (EC 2.1.1.282); tRNA(Phe) (4-demethylwyosine(37)-C(7)) aminocarboxypropyltransferase (EC 2.5.1.114). Genes: OB07G21940 (J3MLB2)
  4-demethyl-7-[(3S)-3-amino-3-carboxypropyl]wyosine(37) in tRNA(Phe) + S-adenosyl-L-methionine = 7-[(3S)-3-amino-3-carboxypropyl]wyosine(37) in tRNA(Phe) + S-adenosyl-L-homocysteine + H(+) [RHEA:36635]
  4-demethylwyosine(37) in tRNA(Phe) + S-adenosyl-L-methionine = 4-demethyl-7-[(3S)-3-amino-3-carboxypropyl]wyosine(37) in tRNA(Phe) + S-methyl-5'-thioadenosine + H(+) [RHEA:36355]
